Pathway: C5-Branched dibasic acid metabolism - Caldicellulosiruptor bescii
KEGG pathway ate00660
Organism: Caldicellulosiruptor bescii (Prokaryotes > Bacteria > other Bacillota > Caldicellulosiruptor)
Derived from the reference map by orthology, which does not show that the pathway is active here.
Class: Metabolism > Carbohydrate metabolism

[Isoleucine biosynthesis, pyruvate => 2-oxobutanoate (module M00535, partly present)]
(1) Pyruvate => (R)-2-Methylmalate. Reaction R07399. No gene is listed for this step.
(2) (R)-2-Methylmalate <=> 2-Methylmaleate. (R)-2-Methylmalate <=> 2-Methylmaleate + H2O (R03896, EC 4.2.1.35). Catalysed by 3-isopropylmalate/(R)-2-methylmalate dehydratase large subunit: Athe_2101; 3-isopropylmalate/(R)-2-methylmalate dehydratase small subunit: Athe_2100.
(3) 2-Methylmaleate <=> D-erythro-3-Methylmalate. 2-Methylmaleate + H2O <=> D-erythro-3-Methylmalate (R03898, EC 4.2.1.35). Catalysed by 3-isopropylmalate/(R)-2-methylmalate dehydratase large subunit: Athe_2101; 3-isopropylmalate/(R)-2-methylmalate dehydratase small subunit: Athe_2100.
(4) D-erythro-3-Methylmalate <=> 2-Oxobutanoate. 2-Oxobutanoate + CO2 + NADH + H+ <=> D-erythro-3-Methylmalate + NAD+ (R00994, EC 1.1.1.85). Catalysed by 3-isopropylmalate dehydrogenase: Athe_2099.

[Further reactions]
Pyruvate => Parapyruvate. Parapyruvate <=> 2 Pyruvate (R00008, EC 4.1.3.17). Catalysed by 4-hydroxy-4-methyl-2-oxoglutarate aldolase: Athe_0205.
Pyruvate => (S)-2-Acetolactate. (S)-2-Acetolactate + CO2 <=> 2 Pyruvate (R00226, EC 2.2.1.6). Catalysed by acetolactate synthase I/II/III large subunit: Athe_0502, Athe_0666; acetolactate synthase I/III small subunit: Athe_0503.

[Compounds on the reference map, across all species]
Pyruvate; Acetyl-CoA; L-Glutamate; 2-Oxoglutarate; Acetate; Glyoxylate; Propanoyl-CoA; 2-Oxobutanoate; cis-Aconitate; Itaconate; Itaconyl-CoA; 4-Methylene-L-glutamate; (R)-Acetoin; (3S)-Citramalyl-CoA; 4-Methylene-L-glutamine; Mesaconate; 2-Methylmaleate; trans-Aconitate; (R)-2-Methylmalate; (S)-2-Methylmalate; 2-Hydroxyglutarate; Propanoyl phosphate; L-threo-3-Methylaspartate; (S)-2-Acetolactate; L-erythro-3-Methylmalyl-CoA; 2-Methylfumaryl-CoA; L-threo-3-Methylmalate; Methyloxaloacetate; D-threo-3-Methylmalate; D-erythro-3-Methylmalate; Parapyruvate; 4-Hydroxy-4-methylglutamate; 4-Methylene-2-oxoglutarate; 4-Methyl-L-glutamate; 2-Hydroxyparaconate

[Related pathways]
Glycolysis / Gluconeogenesis; Citrate cycle (TCA cycle); Alanine, aspartate and glutamate metabolism; Valine, leucine and isoleucine biosynthesis; Pyruvate metabolism; Propanoate metabolism; Nicotinate and nicotinamide metabolism
